# Oxidative phosphorylation - Mogibacterium neglectum
KEGG pathway mnl00190
Organism: Mogibacterium neglectum (Prokaryotes > Bacteria > Clostridia > Mogibacterium)
The steps and any description are KEGG's general ones. This genome's genes are matched to them by orthology.
Only part of this genome's gene assignments is listed here.
Class: Metabolism > Energy metabolism

Genes
ppk1 (QU661_04765): polyphosphate kinase [K00937; EC 2.7.4.1]
QU661_06320: V-type ATP synthase subunit B [K02118]
QU661_06340: V-type ATP synthase subunit E [K02121]
QU661_06330: V-type ATP synthase subunit F [K02122]
QU661_06350: V-type ATP synthase subunit I [K02123]

Modules complete in this genome
V/A-type ATPase, prokaryotes (M00159)
